UMP biosynthesis via de novo pathway in Leuconostoc citreum KM20

Class: Pyrimidine metabolism. Proteins placed by automatic annotation (unreviewed entries).

Sub-pathway: (S)-dihydroorotate from bicarbonate
Step 1 of 3: carbamoyl-phosphate synthase (glutamine-hydrolyzing) (EC 6.3.5.5); glutaminase (EC 3.5.1.2). Genes: pyrAA1 (LCK_01000, B1MZ75), pyrAA2 (LCK_01114, B1MZI9)
  hydrogencarbonate + L-glutamine + 2 ATP + H2O = carbamoyl phosphate + L-glutamate + 2 ADP + phosphate + 2 H(+) [RHEA:18633]
  L-glutamine + H2O = L-glutamate + NH4(+) [RHEA:15889]
Step 3 of 3: dihydroorotase (EC 3.5.2.3). Genes: pyrC (LCK_01001, B1MZ76)
  (S)-dihydroorotate + H2O = N-carbamoyl-L-aspartate + H(+) [RHEA:24296]

Sub-pathway: UMP from orotate
Step 1 of 2: orotate phosphoribosyltransferase (EC 2.4.2.10). Genes: pyrE (LCK_00996, B1MZ71)
  orotidine 5'-phosphate + diphosphate = orotate + 5-phospho-alpha-D-ribose 1-diphosphate [RHEA:10380]
Step 2 of 2: orotidine-5'-phosphate decarboxylase (EC 4.1.1.23). Genes: pyrF (LCK_00997, B1MZ72)
  orotidine 5'-phosphate + H(+) = UMP + CO2 [RHEA:11596]

Not placed at a step:
Member: dihydroorotate oxidase (fumarate) (EC 1.3.98.1). Genes: pyrDB (LCK_00998, B1MZ73)
  (S)-dihydroorotate + fumarate = orotate + succinate [RHEA:30059]
  (S)-dihydroorotate + A = orotate + AH2 [RHEA:18073]
